# Peptidoglycan biosynthesis - Sulfurimicrobium lacus skT11
KEGG pathway slac00550
Organism: Sulfurimicrobium lacus skT11 (Prokaryotes > Bacteria > Betaproteobacteria > Sulfurimicrobium)
Genes are placed on KEGG's reference pathway by orthology. The organism may not use every step.
Only part of this genome's gene assignments is listed here.
Class: Metabolism > Glycan biosynthesis and metabolism

[Reactions]
* UDP-N-acetyl-alpha-D-glucosamine => UDP-N-acetyl-3-(1-carboxyvinyl)-D-glucosamine. Phosphoenolpyruvate + UDP-N-acetyl-alpha-D-glucosamine <=> UDP-N-acetyl-3-(1-carboxyvinyl)-D-glucosamine + Orthophosphate (R00660, EC 2.5.1.7). Catalysed by UDP-N-acetylglucosamine 1-carboxyvinyltransferase: murA (SKTS_04170).
* UDP-N-acetyl-3-(1-carboxyvinyl)-D-glucosamine => UDP-N-acetylmuramate. UDP-N-acetylmuramate + NAD+ <=> UDP-N-acetyl-3-(1-carboxyvinyl)-D-glucosamine + NADH + H+ (R03191, EC 1.3.1.98). Catalysed by UDP-N-acetylmuramate dehydrogenase: murB (SKTS_03540).
* UDP-N-acetylmuramate => UDP-N-acetylmuramoyl-L-alanine. ATP + UDP-N-acetylmuramate + L-Alanine <=> ADP + Orthophosphate + UDP-N-acetylmuramoyl-L-alanine (R03193, EC 6.3.2.8). Catalysed by UDP-N-acetylmuramate--alanine ligase: murC (SKTS_03550).
* UDP-N-acetylmuramoyl-L-alanine => UDP-N-acetylmuramoyl-L-alanyl-D-glutamate. ATP + UDP-N-acetylmuramoyl-L-alanine + D-Glutamate <=> ADP + Orthophosphate + UDP-N-acetylmuramoyl-L-alanyl-D-glutamate (R02783, EC 6.3.2.9). Catalysed by UDP-N-acetylmuramoylalanine--D-glutamate ligase: murD (SKTS_03580).
* UDP-N-acetylmuramoyl-L-alanyl-gamma-D-glutamyl-L-lysine + D-Alanyl-D-alanine => UDPMurNAc(oyl-L-Ala-D-gamma-Glu-L-Lys-D-Ala-D-Ala). ATP + UDP-N-acetylmuramoyl-L-alanyl-gamma-D-glutamyl-L-lysine + D-Alanyl-D-alanine <=> ADP + Orthophosphate + UDPMurNAc(oyl-L-Ala-D-gamma-Glu-L-Lys-D-Ala-D-Ala) (R04573, EC 6.3.2.10). Catalysed by UDP-N-acetylmuramoyl-tripeptide--D-alanyl-D-alanine ligase: murF (SKTS_03600), SKTS_14590.
* UDPMurNAc(oyl-L-Ala-D-gamma-Glu-L-Lys-D-Ala-D-Ala) + di-trans,poly-cis-Undecaprenyl phosphate => MurAc(oyl-L-Ala-D-gamma-Glu-L-Lys-D-Ala-D-Ala)-diphospho-undecaprenol. UDPMurNAc(oyl-L-Ala-D-gamma-Glu-L-Lys-D-Ala-D-Ala) + di-trans,poly-cis-Undecaprenyl phosphate <=> UMP + MurAc(oyl-L-Ala-D-gamma-Glu-L-Lys-D-Ala-D-Ala)-diphospho-undecaprenol (R05629, EC 2.7.8.13). Catalysed by phospho-N-acetylmuramoyl-pentapeptide-transferase: mraY (SKTS_03590).
* MurAc(oyl-L-Ala-D-gamma-Glu-L-Lys-D-Ala-D-Ala)-diphospho-undecaprenol => Undecaprenyl-diphospho-N-acetylmuramoyl-(N-acetylglucosamine)-L-alanyl-gamma-D-glutamyl-L-lysyl-D-alanyl-D-alanine. MurAc(oyl-L-Ala-D-gamma-Glu-L-Lys-D-Ala-D-Ala)-diphospho-undecaprenol + UDP-N-acetyl-alpha-D-glucosamine <=> Undecaprenyl-diphospho-N-acetylmuramoyl-(N-acetylglucosamine)-L-alanyl-gamma-D-glutamyl-L-lysyl-D-alanyl-D-alanine + UDP (R05662, EC 2.4.1.227). Catalysed by UDP-N-acetylglucosamine--N-acetylmuramyl-(pentapeptide) pyrophosphoryl-undecaprenol N-acetylglucosamine transferase: murG (SKTS_03560).
* UDP-N-acetylmuramoyl-L-alanyl-D-glutamate => UDP-N-acetylmuramoyl-L-alanyl-gamma-D-glutamyl-meso-2,6-diaminopimelate. ATP + UDP-N-acetylmuramoyl-L-alanyl-D-glutamate + meso-2,6-Diaminoheptanedioate <=> ADP + Orthophosphate + UDP-N-acetylmuramoyl-L-alanyl-gamma-D-glutamyl-meso-2,6-diaminopimelate (R02788, EC 6.3.2.13). Catalysed by UDP-N-acetylmuramoyl-L-alanyl-D-glutamate--2,6-diaminopimelate ligase: murE (SKTS_03610).
* UDP-N-acetylmuramoyl-L-alanyl-gamma-D-glutamyl-meso-2,6-diaminopimelate + D-Alanyl-D-alanine => UDP-N-acetylmuramoyl-L-alanyl-D-glutamyl-6-carboxy-L-lysyl-D-alanyl-D-alanine. ATP + UDP-N-acetylmuramoyl-L-alanyl-gamma-D-glutamyl-meso-2,6-diaminopimelate + D-Alanyl-D-alanine <=> ADP + Orthophosphate + UDP-N-acetylmuramoyl-L-alanyl-D-glutamyl-6-carboxy-L-lysyl-D-alanyl-D-alanine (R04617, EC 6.3.2.10). Catalysed by UDP-N-acetylmuramoyl-tripeptide--D-alanyl-D-alanine ligase: murF, SKTS_14590.
* UDP-N-acetylmuramoyl-L-alanyl-D-glutamyl-6-carboxy-L-lysyl-D-alanyl-D-alanine + di-trans,poly-cis-Undecaprenyl phosphate => Undecaprenyl-diphospho-N-acetylmuramoyl-L-alanyl-D-glutamyl-meso-2,6-diaminopimeloyl-D-alanyl-D-alanine. UDP-N-acetylmuramoyl-L-alanyl-D-glutamyl-6-carboxy-L-lysyl-D-alanyl-D-alanine + di-trans,poly-cis-Undecaprenyl phosphate <=> UMP + Undecaprenyl-diphospho-N-acetylmuramoyl-L-alanyl-D-glutamyl-meso-2,6-diaminopimeloyl-D-alanyl-D-alanine (R05630, EC 2.7.8.13). Catalysed by phospho-N-acetylmuramoyl-pentapeptide-transferase: mraY.
* Undecaprenyl-diphospho-N-acetylmuramoyl-L-alanyl-D-glutamyl-meso-2,6-diaminopimeloyl-D-alanyl-D-alanine => Undecaprenyl-diphospho-N-acetylmuramoyl-(N-acetylglucosamine)-L-alanyl-D-glutamyl-meso-2,6-diaminopimeloyl-D-alanyl-D-alanine. Undecaprenyl-diphospho-N-acetylmuramoyl-L-alanyl-D-glutamyl-meso-2,6-diaminopimeloyl-D-alanyl-D-alanine + UDP-N-acetyl-alpha-D-glucosamine <=> Undecaprenyl-diphospho-N-acetylmuramoyl-(N-acetylglucosamine)-L-alanyl-D-glutamyl-meso-2,6-diaminopimeloyl-D-alanyl-D-alanine + UDP (R05032, EC 2.4.1.227). Catalysed by UDP-N-acetylglucosamine--N-acetylmuramyl-(pentapeptide) pyrophosphoryl-undecaprenol N-acetylglucosamine transferase: murG.
* UDP-N-acetyl-3-(1-carboxyvinyl)-D-glucosamine => UDP-N-acetylmuramate. UDP-N-acetylmuramate + NADP+ <=> UDP-N-acetyl-3-(1-carboxyvinyl)-D-glucosamine + NADPH + H+ (R03192, EC 1.3.1.98). Catalysed by UDP-N-acetylmuramate dehydrogenase: murB.
* D-Alanine <=> D-Alanyl-D-alanine. ATP + 2 D-Alanine <=> ADP + Orthophosphate + D-Alanyl-D-alanine (R01150, EC 6.3.2.4). Catalysed by D-alanine-D-alanine ligase: ddl (SKTS_03530).
* trans,trans-Farnesyl diphosphate => di-trans,poly-cis-Undecaprenyl diphosphate. trans,trans-Farnesyl diphosphate + 8 Isopentenyl diphosphate <=> di-trans,poly-cis-Undecaprenyl diphosphate + 8 Diphosphate (R06447, EC 2.5.1.31). Catalysed by undecaprenyl diphosphate synthase: uppS (SKTS_10890).
* di-trans,poly-cis-Undecaprenyl diphosphate => di-trans,poly-cis-Undecaprenyl phosphate. di-trans,poly-cis-Undecaprenyl diphosphate + H2O <=> di-trans,poly-cis-Undecaprenyl phosphate + Orthophosphate (R05627, EC 3.6.1.27). Catalysed by undecaprenyl-diphosphatase: uppP2 (SKTS_02310); undecaprenyl-diphosphatase: SKTS_02150.

[Other genes on the map]
* ftsI (SKTS_03620): cell division protein FtsI (penicillin-binding protein 3) [K03587; EC 3.4.16.4]
* ftsW (SKTS_03570): peptidoglycan glycosyltransferase [K03588; EC 2.4.99.28]
* mtgA (SKTS_01430): peptidoglycan glycosyltransferase [K03814; EC 2.4.99.28]
* SKTS_31830: penicillin-binding protein 1A [K05366; EC 2.4.99.28, 3.4.16.4]
* mrdA (SKTS_35380): penicillin-binding protein 2 [K05515; EC 3.4.16.4]
* mrdB (SKTS_35390): peptidoglycan glycosyltransferase [K05837; EC 2.4.99.28]
* SKTS_00870: serine-type D-Ala-D-Ala carboxypeptidase (penicillin-binding protein 5/6) [K07258; EC 3.4.16.4]
* SKTS_30170: serine-type D-Ala-D-Ala carboxypeptidase/endopeptidase (penicillin-binding protein 4) [K07259; EC 3.4.16.4, 3.4.21.-]
